Organism: Allium sativum
Source: MapMan bin assignment (PLAZA 5.0)

Genes assigned to this bin (1):
- Asa4G03448

MapMan bin: Cell cycle organisation > DNA replication > elongation > DNA polymerase delta complex > component POLD1
Identifier: 13.2.3.2.1
Parent bin: Cell cycle organisation > DNA replication > elongation > DNA polymerase delta complex
